# Tyrosine metabolism - Carnobacterium maltaromaticum
KEGG pathway cml00350
Organism: Carnobacterium maltaromaticum (Prokaryotes > Bacteria > Bacilli > Carnobacterium)
Derived from the reference map by orthology, which does not show that the pathway is active here.
Class: Metabolism > Amino acid metabolism

Reactions
* 3,4-Dihydroxyphenylethyleneglycol <=> 3,4-Dihydroxymandelaldehyde. 3,4-Dihydroxyphenylethyleneglycol + NAD+ <=> 3,4-Dihydroxymandelaldehyde + NADH + H+ (R04880, EC 1.1.1.1). Catalysed by S-(hydroxymethyl)glutathione dehydrogenase / alcohol dehydrogenase: adhC (BN424_366); acetaldehyde dehydrogenase / alcohol dehydrogenase: aad2 (BN424_2072).

Other genes on the map
* tdc (BN424_2873): pyridoxal-dependent decarboxylase conserved domain protein [K22330; EC 4.1.1.25]
